Organism: Neisseria elongata subsp. glycolytica ATCC 29315. Proteins placed by automatic annotation (unreviewed entries).

Member: dTDP-4-dehydrorhamnose 3,5-epimerase (EC 5.1.3.13). Genes: NELON_09290 (A0A0B5CR15)
  dTDP-4-dehydro-6-deoxy-alpha-D-glucose = dTDP-4-dehydro-beta-L-rhamnose [RHEA:16969]
Member: dTDP-4-dehydrorhamnose reductase (EC 1.1.1.133). Genes: NELON_09445 (D4DPB3), NELON_04680 (A0A0B5CPW1)
  dTDP-beta-L-rhamnose + NADP(+) = dTDP-4-dehydro-beta-L-rhamnose + NADPH + H(+) [RHEA:21796]

Pathway: dTDP-L-rhamnose biosynthesis (carbohydrate biosynthesis) in Neisseria elongata subsp. glycolytica ATCC 29315.
